Lipid metabolism > lipid trafficking > endoplasmic reticulum-plastid lipid transfer > phospholipid transverse translocation > ALA-ALIS flippase complex > P4-type ATPase component ALA
Digitaria exilis, MapMan bin assignment (PLAZA 5.0)

Identifier: 5.8.2.1.1.1
Parent bin: Lipid metabolism > lipid trafficking > endoplasmic reticulum-plastid lipid transfer > phospholipid transverse translocation > ALA-ALIS flippase complex

Genes assigned to this bin (24):
Dexi5A01G0013080, Dexi4B01G0015570, Dexi9B01G0035340, Dexi5B01G0013360, Dexi7B01G0004460, Dexi9A01G0037010, Dexi2A01G0031670, Dexi4A01G0015630, Dexi9A01G0036680, Dexi4B01G0013410, Dexi6B01G0010480, Dexi9B01G0035330, Dexi2B01G0030560, Dexi4A01G0013310, Dexi3A01G0014260, Dexi9A01G0036670, Dexi9B01G0035840, Dexi9B01G0023090, Dexi9A01G0037020, Dexi9B01G0035850, Dexi6A01G0012250, Dexi7A01G0003570, Dexi3B01G0014450, Dexi9A01G0023640
